Tyrosine metabolism - Ectopseudomonas composti ODT-54
KEGG pathway ecop00350
Organism: Ectopseudomonas composti ODT-54
Projected from a reference pathway through KEGG orthologs, so not all of it need apply to this organism.
Only part of this genome's gene assignments is listed here.
Class: Metabolism > Amino acid metabolism

## Reactions
* L-Tyrosine <=> 3-(4-Hydroxyphenyl)pyruvate. L-Tyrosine + 2-Oxoglutarate <=> 3-(4-Hydroxyphenyl)pyruvate + L-Glutamate (R00734, EC 2.6.1.9). Catalysed by histidinol-phosphate aminotransferase: hisC (L0Y47_04940), hisC (L0Y47_10090).
* 4-Maleylacetoacetate <=> 4-Fumarylacetoacetate (R03181, EC 5.2.1.2). Catalysed by maleylacetoacetate isomerase: maiA (L0Y47_09385).
